Organism: Roseovarius pacificus. Proteins placed by automatic annotation (unreviewed entries).

Sub-pathway: glycine from L-serine
Step 1 of 1: glycine hydroxymethyltransferase (EC 2.1.2.1). Genes: glyA (SAMN05444398_10557, A0A1M7D0I4)
  (6R)-5,10-methylene-5,6,7,8-tetrahydrofolate + glycine + H2O = (6S)-5,6,7,8-tetrahydrofolate + L-serine [RHEA:15481]

Pathway: glycine biosynthesis (amino-acid biosynthesis) in Roseovarius pacificus.
